# Cell wall organisation > hemicellulose > xylan > modification and degradation > O-acetyltransferase (RWA)

Organism: Actinidia chinensis
Source: MapMan bin assignment (PLAZA 5.0)

Genes assigned to this bin (3):
- Actinidia13346
- Actinidia16733
- Actinidia19501

Identifier: 21.2.2.2.1
Parent bin: Cell wall organisation > hemicellulose > xylan > modification and degradation
